Pathway: Selenocompound metabolism - Candidatus Desulfobacillus denitrificans
KEGG pathway ddz00450
Organism: Candidatus Desulfobacillus denitrificans (Prokaryotes > Bacteria > Betaproteobacteria > Desulfobacillus)
The steps and any description are KEGG's general ones. This genome's genes are matched to them by orthology.
Class: Metabolism > Metabolism of other amino acids

Reactions:
* L-Selenocysteine => L-Alanine + Hydrogen selenide. L-Selenocysteine + Reduced acceptor <=> Hydrogen selenide + L-Alanine + Acceptor (R03599, EC 4.4.1.16). Catalysed by cysteine desulfurase / selenocysteine lyase: DSYM_09390, DSYM_16560.
* Hydrogen selenide => Selenophosphoric acid. ATP + Hydrogen selenide + H2O <=> AMP + Selenophosphoric acid + Orthophosphate (R03595, EC 2.7.9.3). Catalysed by selenide, water dikinase: DSYM_17510.
* L-Seryl-tRNA(Sec) + Selenophosphoric acid => L-Selenocysteinyl-tRNA(Sec). L-Seryl-tRNA(Sec) + Selenophosphoric acid <=> L-Selenocysteinyl-tRNA(Sec) + Orthophosphate (R08219, EC 2.9.1.1). Catalysed by L-seryl-tRNA(Ser) seleniumtransferase: DSYM_14730.
* Selenate => Adenylyl selenate. ATP + Selenate <=> Diphosphate + Adenylyl selenate (R04929, EC 2.7.7.4). Catalysed by sulfate adenylyltransferase subunit 1: DSYM_26290; sulfate adenylyltransferase subunit 2: DSYM_26280; sulfate adenylyltransferase: DSYM_23250.
* Selenohomocysteine => L-Selenomethionine. Selenohomocysteine + 5-Methyltetrahydropteroyltri-L-glutamate <=> L-Selenomethionine + Tetrahydropteroyltri-L-glutamate (R09365, EC 2.1.1.13). Catalysed by 5-methyltetrahydrofolate--homocysteine methyltransferase: DSYM_00330.
* L-Selenomethionine => Methaneselenol. L-Selenomethionine + H2O <=> Methaneselenol + Ammonia + 2-Oxobutanoate (R04770, EC 4.4.1.11). Catalysed by methionine-gamma-lyase: DSYM_29760.
* L-Selenomethionine => Selenomethionyl-tRNA(Met). ATP + L-Selenomethionine + tRNA(Met) <=> AMP + Diphosphate + Selenomethionyl-tRNA(Met) (R04773, EC 6.1.1.10). Catalysed by methionyl-tRNA synthetase: DSYM_04160.
* Selenite => Hydrogen selenide. Hydrogen selenide + 3 NADP+ + 3 H2O <=> Selenite + 3 NADPH + 5 H+ (R03596, EC 1.8.1.9). Catalysed by thioredoxin reductase (NADPH): DSYM_21910.
* Methylselenic acid => Methaneselenol. 2 NADPH + 2 H+ + Methylselenic acid <=> 2 NADP+ + 2 H2O + Methaneselenol (R09372, EC 1.8.1.9). Catalysed by thioredoxin reductase (NADPH): DSYM_21910.
